IMP biosynthesis via salvage pathway in Melanocharis versteri

Class: Purine metabolism. Proteins placed by automatic annotation (unreviewed entries).

Sub-pathway: IMP from hypoxanthine
Step 1 of 1: hypoxanthine phosphoribosyltransferase (EC 2.4.2.8). Genes: Prtfdc1 (MELVER_R14616, A0A7K8A086)
  IMP + diphosphate = hypoxanthine + 5-phospho-alpha-D-ribose 1-diphosphate [RHEA:17973]
Step 1 of 1: hypoxanthine phosphoribosyltransferase (EC 2.4.2.8). Genes: Hprt1_0 (MELVER_R02018, A0A7K7Z4E5)
  IMP + diphosphate = hypoxanthine + 5-phospho-alpha-D-ribose 1-diphosphate [RHEA:17973]
  GMP + diphosphate = guanine + 5-phospho-alpha-D-ribose 1-diphosphate [RHEA:25424]

Not placed at a step:
Other members. Genes: Ampd3 (MELVER_R13155, A0A7K7ZN07), Ampd1 (MELVER_R04695, A0A7K7ZTF3), Ampd2_0 (MELVER_R12407, A0A7K8A4F8)
